Pathway: Folate biosynthesis - Engelhardtia mirabilis
KEGG pathway pbap00790
Organism: Engelhardtia mirabilis (Prokaryotes > Bacteria > Planctomycetota > Engelhardtia)
Genes are placed on KEGG's reference pathway by orthology. The organism may not use every step.
Only part of this genome's gene assignments is listed here.
Class: Metabolism > Metabolism of cofactors and vitamins

PreQ1 biosynthesis, GTP => 7-Aminomethyl-7-deazaguanine (module M00988, complete in this genome):
(1) GTP => Formamidopyrimidine nucleoside triphosphate. GTP + H2O <=> Formamidopyrimidine nucleoside triphosphate (R00428, EC 3.5.4.16). Catalysed by GTP cyclohydrolase IA: folE (Pla133_10850).
(2) Formamidopyrimidine nucleoside triphosphate => 2,5-Diaminopyrimidine nucleoside triphosphate. Formamidopyrimidine nucleoside triphosphate + H2O <=> 2,5-Diaminopyrimidine nucleoside triphosphate + Formate (R05046, EC 3.5.4.16). Catalysed by GTP cyclohydrolase IA: folE.
(3) 2,5-Diaminopyrimidine nucleoside triphosphate <=> 2,5-Diamino-6-(5'-triphosphoryl-3',4'-trihydroxy-2'-oxopentyl)-amino-4-oxopyrimidine (R05048, EC 3.5.4.16). Catalysed by GTP cyclohydrolase IA: folE.
(4) 2,5-Diamino-6-(5'-triphosphoryl-3',4'-trihydroxy-2'-oxopentyl)-amino-4-oxopyrimidine => 7,8-Dihydroneopterin 3'-triphosphate. 7,8-Dihydroneopterin 3'-triphosphate + H2O <=> 2,5-Diamino-6-(5'-triphosphoryl-3',4'-trihydroxy-2'-oxopentyl)-amino-4-oxopyrimidine (R04639, EC 3.5.4.16). Catalysed by GTP cyclohydrolase IA: folE.
(5) 7,8-Dihydroneopterin 3'-triphosphate => 6-Carboxy-5,6,7,8-tetrahydropterin. 7,8-Dihydroneopterin 3'-triphosphate + H2O <=> 6-Carboxy-5,6,7,8-tetrahydropterin + Acetaldehyde + Triphosphate (R09959, EC 4.1.2.50). Catalysed by 6-pyruvoyltetrahydropterin/6-carboxytetrahydropterin synthase: queD_1 (Pla133_30730), queD_2 (Pla133_47500).
(6) 6-Carboxy-5,6,7,8-tetrahydropterin => 7-Carboxy-7-carbaguanine. 6-Carboxy-5,6,7,8-tetrahydropterin <=> 7-Carboxy-7-carbaguanine + Ammonia (R10002, EC 4.3.99.3). Catalysed by 7-carboxy-7-deazaguanine synthase: queE (Pla133_17620).
(7) 7-Carboxy-7-carbaguanine => 7-Cyano-7-carbaguanine. 2 ATP + Ammonia + 7-Carboxy-7-carbaguanine <=> 2 AMP + 2 Diphosphate + 7-Cyano-7-carbaguanine (R09978, EC 6.3.4.20). Catalysed by 7-cyano-7-deazaguanine synthase: queC_2 (Pla133_15810).
(8) 7-Cyano-7-carbaguanine => 7-Aminomethyl-7-carbaguanine. 7-Aminomethyl-7-carbaguanine + 2 NADP+ <=> 7-Cyano-7-carbaguanine + 2 NADPH + 2 H+ (R07605, EC 1.7.1.13). Catalysed by 7-cyano-7-deazaguanine reductase: queF (Pla133_28580).

Molybdenum cofactor biosynthesis, GTP => molybdenum cofactor (module M00880, complete in this genome):
(1) GTP => (8S)-3',8-Cyclo-7,8-dihydroguanosine 5'-triphosphate. GTP + S-Adenosyl-L-methionine + Reduced acceptor <=> (8S)-3',8-Cyclo-7,8-dihydroguanosine 5'-triphosphate + 5'-Deoxyadenosine + L-Methionine + Acceptor (R09394, EC 4.1.99.22). Catalysed by GTP 3',8-cyclase: moaA_2 (Pla133_23600).
(2) (8S)-3',8-Cyclo-7,8-dihydroguanosine 5'-triphosphate => Precursor Z. (8S)-3',8-Cyclo-7,8-dihydroguanosine 5'-triphosphate + H2O <=> Precursor Z + Diphosphate (R11372, EC 4.6.1.17). Catalysed by cyclic pyranopterin monophosphate synthase: moaC2 (Pla133_24920).
(3) Precursor Z => Molybdopterin. Precursor Z + 2 Thiocarboxy-[sulfur-carrier protein] <=> Molybdopterin + 2 Sulfur-carrier protein (R09395, EC 2.8.1.12). Catalysed by MoaE-MoaD fusion protein: moaE1 (Pla133_30360).
(4) Molybdopterin => Adenylated molybdopterin. ATP + Molybdopterin <=> Diphosphate + Adenylated molybdopterin (R09726, EC 2.7.7.75). Catalysed by molybdopterin adenylyltransferase: mog (Pla133_16670).
(5) Adenylated molybdopterin => Molybdoenzyme molybdenum cofactor. Adenylated molybdopterin + Molybdate <=> Molybdoenzyme molybdenum cofactor + AMP + H2O (R09735, EC 2.10.1.1). Catalysed by molybdopterin molybdotransferase: moeA (Pla133_41500).

Further reactions:
* 6-(Hydroxymethyl)-7,8-dihydropterin => 6-Hydroxymethyl-7,8-dihydropterin diphosphate. ATP + 6-(Hydroxymethyl)-7,8-dihydropterin <=> AMP + 6-Hydroxymethyl-7,8-dihydropterin diphosphate (R03503, EC 2.7.6.3). Catalysed by 2-amino-4-hydroxy-6-hydroxymethyldihydropteridine diphosphokinase: folK (Pla133_33170).
* 6-(Hydroxymethyl)-7,8-dihydropterin => Dihydropteroate. 6-(Hydroxymethyl)-7,8-dihydropterin + 4-Aminobenzoate <=> Dihydropteroate + H2O (R03066, EC 2.5.1.15). Catalysed by dihydropteroate synthase: folP (Pla133_36170).
* 6-Hydroxymethyl-7,8-dihydropterin diphosphate => Dihydropteroate. 6-Hydroxymethyl-7,8-dihydropterin diphosphate + 4-Aminobenzoate <=> Diphosphate + Dihydropteroate (R03067, EC 2.5.1.15). Catalysed by dihydropteroate synthase: folP.
* GTP => 2,5-Diamino-6-(5-phospho-D-ribosylamino)pyrimidin-4(3H)-one. GTP + 4 H2O <=> Formate + 2,5-Diamino-6-(5-phospho-D-ribosylamino)pyrimidin-4(3H)-one + 2 Orthophosphate (R00425, EC 3.5.4.25). Catalysed by 3,4-dihydroxy 2-butanone 4-phosphate synthase / GTP cyclohydrolase II: ribBA (Pla133_50820).
* 7,8-Dihydroneopterin 3'-triphosphate => 6-Pyruvoyltetrahydropterin. 7,8-Dihydroneopterin 3'-triphosphate <=> 6-Pyruvoyltetrahydropterin + Triphosphate (R04286, EC 4.2.3.12). Catalysed by 6-pyruvoyltetrahydropterin/6-carboxytetrahydropterin synthase: queD_1, queD_2.
* 4a-Hydroxytetrahydrobiopterin => Dihydrobiopterin. 4a-Hydroxytetrahydrobiopterin <=> Dihydrobiopterin + H2O (R04734, EC 4.2.1.96). Catalysed by 4a-hydroxytetrahydrobiopterin dehydratase: phhB (Pla133_35790).
* Chorismate => 4-Amino-4-deoxychorismate. Chorismate + L-Glutamine <=> 4-Amino-4-deoxychorismate + L-Glutamate (R01716, EC 2.6.1.85). Catalysed by para-aminobenzoate synthetase component I: pabB (Pla133_31190).

Modules complete in this genome:
* Molybdenum cofactor biosynthesis, GTP => molybdenum cofactor (M00880)
* PreQ1 biosynthesis, GTP => 7-Aminomethyl-7-deazaguanine (M00988)
